Transport, extracellular in Tomitella biformata AHU 1821
Subsystem of EMBL GEMs Tomitella biformata AHU 1821, a genome-scale metabolic model of Tomitella biformata AHU 1821. It holds 24 reactions and 19 genes.
The model file names no subsystems; reactions are grouped by the subsystem or pathway that their identifiers have in BiGG, VMH, KEGG or MetaCyc, so a group may be only a fragment of its pathway.

1. 4 aminobutyrate reversible transport in via proton symport
   4-Aminobutanoate [extracellular space] + H+ [extracellular space] <-> 4-Aminobutanoate [cytosol] + H+ [cytosol]
   Genes: WP_024793800.1

2. Acetaldehyde reversible transport
   Acetaldehyde [extracellular space] <-> Acetaldehyde [cytosol]
   Genes: none (spontaneous)

3. L alanine reversible transport via proton symport
   L-Alanine [extracellular space] + H+ [extracellular space] <-> L-Alanine [cytosol] + H+ [cytosol]
   Genes: WP_024796681.1

4. D arabinose reversible transport
   D Arabinose [extracellular space] <-> D Arabinose [cytosol]

5. Benzoate transport (diffusion)
   Benzoate [extracellular space] <-> Benzoate [cytosol]
   Genes: none (spontaneous)

6. Choline transport via proton symport
   Choline [extracellular space] + H+ [extracellular space] <-> Choline [cytosol] + H+ [cytosol]
   Genes: WP_024796799.1

7. CO2 transporter via diffusion
   CO2 [extracellular space] <-> CO2 [cytosol]
   Genes: none (spontaneous)

8. Glycerol transport via channel
   Glycerol [cytosol] <-> Glycerol [extracellular space]
   Genes: WP_024795556.1

9. Guanine reversible transport via proton symport
   Guanine [extracellular space] + H+ [extracellular space] -> Guanine [cytosol] + H+ [cytosol]
   Genes: WP_024793893.1

10. H2O transport via diffusion
   H2O [extracellular space] <-> H2O [cytosol]
   Genes: WP_024793607.1 (can also be spontaneous)

11. H2St
   Hydrogen sulfide [extracellular space] <-> Hydrogen sulfide [cytosol]
   Genes: none (spontaneous)

12. Hypoxanthine reversible transport via proton symport
   H+ [extracellular space] + Hypoxanthine [extracellular space] -> H+ [cytosol] + Hypoxanthine [cytosol]
   Genes: WP_024793893.1

13. Potassium reversible transport  via proton symport
   H+ [extracellular space] + Potassium [extracellular space] -> H+ [cytosol] + Potassium [cytosol]
   Genes: WP_024795876.1 or WP_024796839.1 or WP_038170771.1

14. Melibiose transport in via symport
   H+ [extracellular space] + Melibiose [extracellular space] -> H+ [cytosol] + Melibiose [cytosol]
   Genes: WP_024794085.1

15. Sodium proton antiporter  HNA is 11
   Sodium [cytosol] + H+ [extracellular space] -> H+ [cytosol] + Sodium [extracellular space]
   Genes: WP_024793694.1 or WP_024795835.1 or WP_024795838.1 or WP_024795839.1 or WP_024795840.1

16. Ammonia reversible transport
   Ammonium [extracellular space] <-> Ammonium [cytosol]
   Genes: WP_024796691.1 (can also be spontaneous)

17. NO transport (diffusion)
   Nitric oxide [extracellular space] <-> Nitric oxide [cytosol]

18. O2 transport  diffusion
   O2 [extracellular space] <-> O2 [cytosol]
   Genes: none (spontaneous)

19. Pantothenate reversible transport via proton symport
   H+ [extracellular space] + (R)-Pantothenate [extracellular space] <-> H+ [cytosol] + (R)-Pantothenate [cytosol]
   Genes: WP_024794411.1

20. L proline reversible transport via proton symport
   H+ [extracellular space] + L-Proline [extracellular space] <-> H+ [cytosol] + L-Proline [cytosol]
   Genes: WP_024794937.1

21. Putrescine/ornithine antiporter
   Ornithine [cytosol] + Putrescine [extracellular space] <-> Putrescine [cytosol] + Ornithine [extracellular space]

22. Spermidine transport out via proton antiport
   Spermidine [cytosol] + H+ [extracellular space] -> H+ [cytosol] + Spermidine [extracellular space]
   Genes: WP_084611550.1

23. Succinate transport via proton symport
   H+ [extracellular space] + Succinate [extracellular space] <-> H+ [cytosol] + Succinate [cytosol]

24. Urea transport via facilitate diffusion
   Urea [extracellular space] <-> Urea [cytosol]